Organism: Lactuca sativa
Source: MapMan bin assignment (PLAZA 5.0)

Genes assigned to this bin (2):
- Lsat_1_v5_gn_2_97481
- Lsat_1_v5_gn_2_97521

MapMan bin: Redox homeostasis > controlled reactive oxygen generation > xanthine dehydrogenase
Identifier: 10.1.2
Parent bin: Redox homeostasis > controlled reactive oxygen generation
